Organism: Gossypium gossypioides. Proteins placed by automatic annotation (unreviewed entries).

Sub-pathway: (S)-3-hydroxy-3-methylglutaryl-CoA from 3-isovaleryl-CoA
Step 2 of 3: methylcrotonoyl-CoA carboxylase (EC 6.4.1.4). Genes: Gogos_005773 (A0A7J9C3J7)
  3-methylbut-2-enoyl-CoA + hydrogencarbonate + ATP = 3-methyl-(2E)-glutaconyl-CoA + ADP + phosphate + H(+) [RHEA:13589]

Pathway: L-leucine degradation (amino-acid degradation) in Gossypium gossypioides.
